Organism: Brassica oleracea
Source: PlantRegMap

Genes with the motif in their promoter (1920):
LOC106324600, LOC106330880, LOC106320385, LOC106317779, LOC106318418, LOC106326411, LOC106312543, LOC106319087, LOC106308708, LOC106324181, LOC106324832, LOC106316957, LOC106327853, LOC106329078, LOC106308346, LOC106298192, LOC106338991, LOC106335301, LOC106339204, LOC106331388, LOC106301252, LOC106327820, LOC106318146, LOC106343747, LOC106336126,
orf108a, LOC106323841, LOC106299438, LOC106323459, LOC106317754, LOC106295951, LOC106320157, LOC106315907, LOC106309972, LOC106292245, LOC106308510, LOC106343961, LOC106332470, LOC106314791, LOC106327648, LOC106329810, LOC106300902, LOC106341405, LOC106309155, LOC106336504, LOC106333195, LOC106340909, LOC106343421, LOC106323919, LOC106338742,
LOC106345036, LOC106308085, LOC106315581, LOC106312975, LOC106331734, LOC106324605, LOC106317677, LOC106331966, LOC106333959, LOC106339927, LOC106309325, LOC106324591, LOC106327371, LOC106293896, LOC106306348, LOC106339832, LOC106342531, LOC106335166, LOC106334060, LOC106318121, LOC106306469, LOC106300068, LOC106324841, LOC106320516, LOC106311288,
LOC106334445, LOC106295906, LOC106292809, LOC106326004, LOC106298551, LOC106337094, LOC106325962, LOC106309477, LOC106302355, LOC106314528, LOC106328174, LOC106309973, LOC106322238, LOC106321718, LOC106292492, LOC106337860, LOC106308511, LOC106329342, LOC106315125, LOC106344977, LOC106314564, LOC106331949, LOC106299634, LOC106320047, LOC106339008,
LOC106316129, LOC106308018, LOC106293374, LOC106293478, LOC106297504, LOC106311632, LOC106332945, LOC106301538, LOC106299268, LOC106326815, LOC106333933, LOC106335292, LOC106306380, LOC106309465, LOC106307948, LOC106312300, TRNAH-GUG, LOC106304109, LOC106302819, LOC106313292, LOC106321263, LOC106318493, LOC106306673, LOC106317875, LOC106335182,
LOC106308827, LOC106328998, LOC106333528, LOC106321703, LOC106338846, LOC106304846, LOC106326470, LOC106305038, LOC106342236, LOC106314644, LOC106331763, LOC106304840, LOC106308230, TRNAR-UCU, LOC106296276, LOC106342309, LOC106329382, LOC106296552, LOC106300593, LOC106302448, LOC106320678, LOC106293463, LOC106312254, LOC106300273, LOC106315213,
trnI, LOC106318197, LOC106333132, LOC106307625, LOC106310834, LOC106328212, LOC106344568, LOC106342902, LOC106298986, LOC106308446, LOC106292443, LOC106305835, LOC106315663, LOC106306888, LOC106332755, LOC106298115, LOC106344787, LOC106306853, LOC106299777, LOC106318836, LOC106320527, LOC106343275, LOC106328600, LOC106294897, LOC106322949,
LOC106312489, LOC106330142, LOC106298307, LOC106327550, LOC106306414, LOC106298282, LOC106311261, LOC106313704, LOC106330988, LOC106323083, LOC106331922, LOC106335653, LOC106301172, LOC106297646, LOC106333519, LOC106339735, LOC106331430, LOC106342738, LOC106316133, LOC106296984, LOC106302979, LOC106323522, LOC106300226, LOC106302724, LOC106331343,
LOC106309550, LOC106300797, LOC106330390, LOC106342720, LOC106342740, LOC106319720, LOC106325163, LOC106339142, LOC106308663, LOC106325988, LOC106305132, LOC106325939, LOC106301418, LOC106334850, LOC106310067, LOC106319480, LOC106337488, LOC106306455, LOC106307617, LOC106320034, LOC106313842, LOC106306091, LOC106292307, LOC106331164, LOC106308378,
LOC106296902, LOC106341386, TRNAL-CAG, LOC106311321, LOC106343743, LOC106297608, LOC106338413, LOC106343603, LOC106316387, LOC106300582, LOC106306802, LOC106316693, LOC106331598, LOC106333580, LOC106338711, LOC106297232, LOC106324423, TRNAD-GUC, LOC106309491, LOC106307918, LOC106306865, LOC106292885, LOC106306237, LOC106342574, LOC106331394,
LOC106332990, LOC106320147, LOC106297450, LOC106300080, LOC106330860, LOC106330586, TRNAI-UAU, LOC106344536, LOC106323689, LOC106322578, LOC106333782, LOC106339654, LOC106298916, LOC106328984, LOC106312023, LOC106293373, LOC106297042, LOC106305058, LOC106315629, LOC106309244, LOC106341894, LOC106310076, LOC106328685, LOC106305392, LOC106292558,
LOC106317562, LOC106293327, LOC106330725, LOC106304821, LOC106309055, LOC106324166, LOC106320098, LOC106308802, LOC106304567, LOC106298665, LOC106294788, LOC106294352, LOC106330855, LOC106333005, LOC106293506, LOC106337055, LOC106303929, LOC106337261, LOC106293834, LOC106294491, LOC106313967, LOC106327947, LOC106330185, LOC106312465, LOC106308670,
LOC106295142, LOC106328632, LOC106319836, LOC106342327, LOC106326562, LOC106327273, LOC106304811, LOC106329638, LOC106302244, LOC106328797, LOC106312118, LOC106325367, LOC106344981, LOC106306629, LOC106335568, LOC106315731, LOC106316552, LOC106321257, LOC106311884, LOC106339097, LOC106338644, LOC106293562, LOC106332881, LOC106329872, LOC106337883,
LOC106320222, LOC106327128, LOC106316250, LOC106305796, LOC106340212, LOC106333054, LOC106333744, LOC106344583, LOC106338499, LOC106325922, LOC106294698, LOC106331193, LOC106334119, LOC106337027, LOC106343937, LOC106333475, LOC106312364, LOC106295006, LOC106297492, LOC106322862, LOC106320785, LOC106307792, LOC106337781, LOC106330568, LOC106340187,
LOC106343988, LOC106303450, LOC106328946, LOC106341708, LOC106316534, LOC106296368, LOC106332196, LOC106319647, LOC106328078, LOC106300663, LOC106317731, LOC106312146, LOC106320302, LOC106331610, LOC106316052, LOC106319182, LOC106320922, LOC106310629, LOC106317520, LOC106311826, LOC106334529, LOC106301379, LOC106317985, LOC106338495, LOC106322166,
LOC106294951, LOC106334460, LOC106314785, LOC106299651, LOC106299746, LOC106327095, LOC106296237, LOC106305208, LOC106339075, LOC106307039, LOC106323983, LOC106332775, LOC106327366, LOC106310224, LOC106312191, LOC106293604, LOC106308685, LOC106307308, LOC106328394, LOC106332537, LOC106342434, LOC106340404, LOC106336913, LOC106334263, LOC106333347,
LOC106312855, LOC106309074, LOC106334840, LOC106297514, LOC106320460, LOC106332409, LOC106342412, LOC106305322, LOC106308044, TRNAS-GCU, LOC106328782, LOC106338315, LOC106315614, LOC106315025, LOC106320300, LOC106306400, LOC106330283, LOC106317633, LOC106309487, LOC106321387, LOC106314908, LOC106301043, LOC106338496, LOC106322489, LOC106319330,
LOC106335284, LOC106304793, LOC106331473, LOC106304235, LOC106330946, LOC106303511, LOC106322003, LOC106294466, LOC106339498, LOC106313257, LOC106312499, LOC106302466, LOC106338167, LOC106310305, LOC106340423, LOC106318170, LOC106308604, LOC106333857, LOC106324621, LOC106324959, LOC106301471, LOC106333002, LOC106314426, LOC106338061, LOC106334045,
LOC106308327, LOC106301800, LOC106302748, LOC106328260, LOC106303243, LOC106296314, LOC106318049, LOC106314238, LOC106311887, LOC106303652, LOC106329715, LOC106299524, LOC106310667, LOC106298298, LOC106321402, LOC106320422, LOC106309202, LOC106323608, LOC106334643, LOC106317390, LOC106334064, LOC106324247, LOC106332172, LOC106295041, LOC106303602,
LOC106315649, LOC106293528, LOC106317404, LOC106338805, LOC106324828, LOC106323699, LOC106341802, LOC106331327, LOC106319205, LOC106341847, LOC106308715, LOC106296775, LOC106304293, TRNAR-ACG, LOC106305083, LOC106319570, LOC106300946, LOC106294220, LOC106330856, LOC106309659, LOC106305930, LOC106310690, LOC106344407, orf164, LOC106334600,
LOC106299563, LOC106303050, LOC106338072, LOC106298453, LOC106315836, LOC106327059, LOC106323391, LOC106299887, LOC106328671, LOC106338048, LOC106337694, LOC106323191, LOC106319385, LOC106293810, LOC106313480, LOC106312809, LOC106298407, LOC106340418, LOC106327444, LOC106294169, LOC106312404, LOC106338489, LOC106345142, LOC106345057, LOC106326942,
LOC106319972, LOC106320620, LOC106295031, LOC106317030, LOC106292376, LOC106325841, LOC106294702, LOC106339349, LOC106337839, LOC106313350, LOC106337476, LOC106343969, LOC106295244, LOC106304913, LOC106308785, LOC106337736, LOC106343234, LOC106344644, LOC106324142, LOC106322613, LOC106298352, LOC106343903, LOC106324412, LOC106318350, LOC106309665,
LOC106318298, LOC106340540, LOC106313064, LOC106295971, LOC106304398, LOC106310496, LOC106298408, LOC106315884, orf115b, LOC106318189, LOC106321071, LOC106296142, LOC106310341, LOC106314700, LOC106325607, LOC106334815, LOC106315106, LOC106313512, LOC106340198, LOC106343108, LOC106330191, LOC106302086, LOC106319001, LOC106339714, LOC106295113,
TRNAQ-CUG, LOC106328858, LOC106331123, LOC106306495, LOC106340929, LOC106339120, LOC106310334, LOC106330053, LOC106308357, LOC106302162, LOC106297111, LOC106323817, LOC106332131, LOC106296381, LOC106305407, LOC106319994, LOC106326176, LOC106343517, LOC106311277, LOC106321859, LOC106303577, LOC106294922, LOC106308726, LOC106314117, LOC106327122,
TRNAK-UUU, LOC106322244, LOC106299411, LOC106334374, LOC106309566, LOC106293775, LOC106300538, LOC106339501, LOC106303399, LOC106300108, LOC106312774, LOC106301982, LOC106299683, LOC106344655, LOC106297631, LOC106304799, LOC106294351, LOC106324060, LOC106297807, LOC106310281, LOC106325805, LOC106333825, LOC106339124, LOC106306936, LOC106318947,
LOC106323461, LOC106318458, LOC106300145, LOC106314091, LOC106309293, LOC106330849, LOC106297354, LOC106313065, LOC106292328, LOC106329023, LOC106339285, LOC106313083, LOC106309613, LOC106342407, LOC106309656, LOC106304692, LOC106293812, LOC106335454, LOC106344824, LOC106309394, LOC106318528, LOC106317224, LOC106317008, LOC106326717, LOC106339372,
LOC106314107, LOC106302467, LOC106344833, LOC106326509, LOC106308356, LOC106318231, LOC106316830, LOC106319774, LOC106292207, LOC106302693, LOC106296153, LOC106332561, LOC106306249, LOC106329289, LOC106314300, LOC106327504, LOC106323968, LOC106336998, TRNAI-AAU, LOC106296939, LOC106327292, LOC106329615, LOC106311419, LOC106317945, LOC106292258,
LOC106308816, LOC106315238, LOC106328432, LOC106334361, LOC106331453, LOC106298380, LOC106294313, LOC106330693, TRNAE-CUC, LOC106312391, LOC106313379, LOC106322088, LOC106322957, LOC106332862, LOC106323634, LOC106321053, LOC106341451, LOC106297407, LOC106327864, LOC106304940, LOC106324101, LOC106316485, LOC106330950, LOC106320254, LOC106303581,
LOC106323683, LOC106343212, LOC106295081, TRNAP-CGG, LOC106326673, LOC106315685, LOC106317741, LOC106336395, LOC106319494, LOC106341986, LOC106296435, LOC106304313, LOC106306584, LOC106305560, LOC106297600, LOC106318215, LOC106318446, LOC106304278, LOC106344686, LOC106324119, LOC106292648, LOC106324067, LOC106328190, LOC106303922, LOC106318313,
LOC106292507, LOC106310766, LOC106307429, LOC106302611, TRNAG-CCC, LOC106344734, LOC106315587, LOC106327057, LOC106315825, LOC106301116, LOC106298423, LOC106336319, LOC106342997, LOC106336640, LOC106311485, LOC106308736, LOC106308545, LOC106334731, LOC106344376, LOC106302809, LOC106319658, LOC106334988, LOC106304543, LOC106326224, LOC106301867,
LOC106340550, LOC106336536, LOC106339911, LOC106342919, LOC106331407, LOC106332115, LOC106306481, LOC106330137, LOC106308004, LOC106319540, LOC106321655, LOC106322056, LOC106326553, LOC106336865, LOC106342371, LOC106302672, LOC106339235, LOC106320214, LOC106339737, LOC106295461, LOC106315152, LOC106322287, LOC106299259, LOC106323080, LOC106342024,
LOC106333533, LOC106333441, LOC106312301, LOC106317870, LOC106327523, LOC106335098, LOC106331370, LOC106337026, LOC106320215, LOC106344466, LOC106311704, LOC106297380, LOC106293241, LOC106337939, LOC106308348, LOC106331007, LOC106299461, LOC106315180, LOC106328436, LOC106313380, LOC106313207, LOC106319575, LOC106317923, LOC106340519, LOC106308769,
LOC106293148, LOC106328791, LOC106342801, LOC106298436, LOC106295887, LOC106298011, LOC106324042, LOC106297944, LOC106325680, LOC106306081, LOC106339489, LOC106324787, LOC106328433, LOC106321656, LOC106298783, LOC106326876, LOC106316432, LOC106319329, LOC106336107, LOC106296580, LOC106330036, LOC106344598, LOC106306170, LOC106336010, LOC106308542,
LOC106293734, LOC106331620, LOC106304988, LOC106300507, LOC106293088, LOC106336838, LOC106318319, LOC106323617, LOC106323249, LOC106329666, LOC106306706, LOC106340267, LOC106315633, LOC106314708, LOC106326915, LOC106295758, LOC106339890, LOC106327882, LOC106304345, LOC106310764, LOC106297423, LOC106296025, LOC106313706, LOC106324021, LOC106293174,
LOC106336364, LOC106322475, LOC106303447, LOC106296656, LOC106339531, LOC106340431, LOC106335428, LOC106320769, LOC106314310, LOC106309158, LOC106344784, LOC106310595, LOC106315868, LOC106338685, LOC106327714, LOC106315144, LOC106314580, LOC106335471, LOC106317356, LOC106327742, LOC106340784, LOC106332144, LOC106307764, LOC106306439, LOC106338492,
LOC106304035, LOC106327877, LOC106297792, LOC106337670, LOC106297977, LOC106292231, LOC106295997, LOC106323400, LOC106343649, LOC106322848, LOC106325759, LOC106343075, LOC106344181, LOC106320267, LOC106323311, LOC106342411, LOC106330750, LOC106323092, LOC106339306, LOC106335787, LOC106321873, LOC106301914, LOC106296185, LOC106315483, LOC106335067,
LOC106325272, LOC106340256, LOC106294727, LOC106323959, LOC106345138, LOC106315608, LOC106336610, LOC106329092, LOC106313135, LOC106318932, LOC106303480, LOC106340077, LOC106299213, LOC106342259, LOC106339284, LOC106334370, LOC106307365, LOC106325994, LOC106339001, LOC106327684, LOC106324065, LOC106298045, LOC106332677, LOC106315711, LOC106301058,
LOC106324303, LOC106331029, LOC106298035, LOC106323992, LOC106304183, LOC106312196, LOC106319258, LOC106314819, LOC106341868, LOC106317632, LOC106333661, LOC106309554, LOC106319064, LOC106300755, LOC106319030, LOC106335936, LOC106338746, LOC106339471, LOC106331066, LOC106313426, LOC106316929, LOC106320726, LOC106301113, LOC106317627, LOC106313218,
LOC106337649, LOC106318798, LOC106329951, LOC106300760, LOC106323828, LOC106297362, LOC106320248, LOC106323199, LOC106327063, LOC106292499, LOC106314311, LOC106315319, LOC106306867, LOC106293612, LOC106325311, LOC106339173, LOC106322342, LOC106299043, LOC106306738, LOC106309411, LOC106315590, LOC106320236, LOC106324589, LOC106343502, LOC106323415,
LOC106333863, LOC106300574, LOC106296794, LOC106292647, LOC106323370, LOC106315163, LOC106333247, LOC106301452, LOC106341201, LOC106338035, LOC106344251, LOC106335277, LOC106311567, LOC106339047, LOC106307761, LOC106320345, LOC106314636, LOC106344838, LOC106313772, LOC106297515, LOC106314172, LOC106340702, LOC106336842, LOC106323775, orf120,
LOC106323921, LOC106344019, LOC106292498, LOC106331717, LOC106313418, LOC106332496, LOC106317005, LOC106341452, LOC106326702, LOC106318214, LOC106328142, LOC106319980, LOC106330461, LOC106314753, LOC106324557, LOC106344307, LOC106299845, LOC106308464, LOC106330896, LOC106307447, LOC106302011, LOC106309786, TRNAA-UGC, LOC106300414, LOC106307826,
LOC106304542, LOC106308811, LOC106313193, LOC106305136, LOC106297941, LOC106310086, LOC106316667, LOC106292500, LOC106297325, LOC106314853, LOC106310197, LOC106321860, LOC106318912, LOC106321802, LOC106317990, LOC106317576, LOC106341514, LOC106310134, LOC106322931, LOC106323564, LOC106316995, LOC106339046, LOC106330696, LOC106298053, LOC106295217,
LOC106330936, LOC106295999, LOC106326118, LOC106301641, LOC106319392, LOC106341298, LOC106332307, LOC106297555, LOC106343869, LOC106314358, LOC106298414, LOC106310275, LOC106313960, LOC106337953, LOC106294886, LOC106342604, LOC106300036, LOC106341099, LOC106325231, LOC106330571, LOC106294334, LOC106302443, LOC106320716, LOC106344726, LOC106330126,
LOC106326972, LOC106344685, LOC106320116, LOC106335560, LOC106297218, LOC106337877, LOC106305762, LOC106319608, LOC106326842, LOC106311482, LOC106301991, LOC106306840, LOC106340658, LOC106334330, LOC106341510, LOC106305196, LOC106339057, LOC106303103, LOC106308082, LOC106302931, LOC106310796, LOC106337555, LOC106300899, LOC106308245, LOC106296913,
LOC106332952, LOC106345110, LOC106302460, LOC106339162, LOC106294678, LOC106302396, LOC106320796, LOC106334965, LOC106296216, LOC106293188, LOC106322411, LOC106299089, LOC106329714, LOC106298809, LOC106342541, LOC106315427, LOC106341316, LOC106301071, LOC106337655, LOC106334704, LOC106326774, LOC106298167, LOC106331589, LOC106338966, LOC106309042,
LOC106320619, LOC106324599, LOC106305126, LOC106314750, LOC106338599, LOC106334090, LOC106302525, LOC106337011, LOC106332752, LOC106330262, LOC106327479, LOC106315023, LOC106329596, LOC106318329, LOC106320816, LOC106298452, LOC106309194, LOC106322785, LOC106324216, LOC106309751, LOC106320753, LOC106296689, LOC106342298, LOC106322579, LOC106327147,
LOC106313297, LOC106305168, LOC106304773, LOC106335280, LOC106339970, LOC106310776, LOC106295833, LOC106335224, LOC106294909, LOC106314281, LOC106315509, LOC106312084, LOC106344827, LOC106316208, LOC106312356, LOC106298460, LOC106299508, LOC106317629, TRNAG-UCC, LOC106339232, LOC106315294, LOC106316351, LOC106331999, LOC106337078, LOC106293846,
LOC106316661, LOC106311205, LOC106302094, LOC106295139, LOC106317924, LOC106343147, LOC106302369, LOC106310843, LOC106309651, LOC106339980, LOC106315183, LOC106294913, LOC106308541, LOC106322625, LOC106333804, LOC106297124, LOC106304719, LOC106338406, LOC106329796, LOC106318894, LOC106326825, LOC106314749, LOC106312610, LOC106333191, LOC106305643,
LOC106305898, LOC106295234, LOC106341438, LOC106294679, LOC106335733, LOC106294297, LOC106306786, LOC106295912, LOC106333872, LOC106322823, LOC106325775, LOC106342856, LOC106339798, LOC106338277, LOC106304511, LOC106335581, LOC106339643, LOC106341252, LOC106292203, LOC106314448, LOC106294980, LOC106307652, LOC106298188, LOC106335028, LOC106308997,
LOC106337118, LOC106326974, LOC106308358, LOC106303393, LOC106303284, LOC106333025, LOC106341230, LOC106334597, LOC106315773, LOC106340900, TRNAL-AAG, LOC106337502, LOC106323618, LOC106312095, LOC106315024, LOC106319527, LOC106318137, LOC106316154, LOC106305676, LOC106322847, LOC106328811, LOC106317136, LOC106334352, LOC106319729, LOC106339231,
LOC106309553, LOC106316073, LOC106341502, LOC106336977, LOC106334759, LOC106301077, LOC106338261, LOC106323237, LOC106324081, LOC106344715, LOC106333452, LOC106318871, LOC106300863, LOC106340783, LOC106314945, LOC106323975, LOC106308863, LOC106299161, LOC106329133, LOC106340499, LOC106306321, LOC106331237, LOC106322228, LOC106309594, LOC106307435,
LOC106330619, LOC106338850, LOC106335923, LOC106338259, LOC106328981, LOC106326049, LOC106298071, LOC106323706, LOC106339049, LOC106344894, LOC106295940, LOC106338391, LOC106333977, LOC106339304, LOC106336192, LOC106344866, LOC106340059, LOC106335448, LOC106342009, LOC106301966, LOC106306929, LOC106308517, LOC106316950, LOC106341366, LOC106307390,
LOC106332063, LOC106342455, LOC106323074, LOC106317234, LOC106343427, LOC106319513, LOC106326457, LOC106334465, LOC106331179, LOC106293766, LOC106294577, LOC106297386, LOC106343583, LOC106297469, LOC106317977, LOC106308116, LOC106307256, LOC106327659, LOC106309992, LOC106328191, LOC106302586, LOC106297130, LOC106297768, LOC106308674, LOC106293409,
LOC106308760, LOC106301564, LOC106335828, LOC106296174, LOC106312667, LOC106317591, LOC106327596, LOC106307480, LOC106328284, LOC106332251, LOC106314184, LOC106313166, LOC106337328, LOC106307767, LOC106309371, LOC106337067, LOC106309284, LOC106300916, LOC106327498, LOC106330724, LOC106294947, LOC106300287, LOC106343990, LOC106303473, LOC106294558,
LOC106317577, LOC106308936, LOC106301042, LOC106328849, LOC106311040, LOC106306737, LOC106312299, LOC106306703, LOC106299740, LOC106295154, LOC106337713, LOC106319276, LOC106304039, LOC106322833, LOC106330182, LOC106309377, LOC106319168, LOC106324872, LOC106305252, LOC106326376, LOC106332451, LOC106337547, LOC106333566, LOC106292898, LOC106343099,
LOC106311460, LOC106316161, LOC106304915, LOC106297589, LOC106339071, LOC106302327, LOC106343046, LOC106328955, LOC106302440, LOC106306382, LOC106309057, LOC106298491, LOC106296492, LOC106313474, LOC106314870, LOC106313573, LOC106335155, LOC106293755, LOC106292204, LOC106329052, LOC106338382, LOC106294343, LOC106309723, LOC106292266, LOC106340939,
LOC106319504, LOC106308130, LOC106296843, LOC106297297, LOC106306817, LOC106313393, LOC106335760, LOC106338923, LOC106341836, LOC106318651, LOC106297068, LOC106319567, LOC106307078, LOC106319021, LOC106297903, LOC106301752, LOC106334009, LOC106331121, LOC106340109, LOC106294520, LOC106301457, LOC106341541, LOC106344657, LOC106297794, LOC106339243,
LOC106302650, LOC106298324, LOC106309697, LOC106319851, LOC106320990, LOC106313162, LOC106341924, LOC106296895, LOC106315379, LOC106332915, LOC106330622, LOC106344982, LOC106329368, LOC106293465, TRNAP-AGG, LOC106339536, LOC106314355, LOC106331112, LOC106323525, LOC106343717, LOC106318739, LOC106307224, LOC106312702, LOC106335409, LOC106335569,
LOC106343486, LOC106300413, LOC106317394, LOC106331595, LOC106324191, LOC106295004, LOC106303912, LOC106339810, LOC106341572, LOC106337152, LOC106323812, LOC106295429, LOC106340196, LOC106337456, LOC106315309, LOC106305927, LOC106328859, LOC106331755, LOC106335834, LOC106307733, LOC106312801, LOC106303124, TRNAA-AGC, LOC106320869, LOC106328259,
LOC106342892, LOC106315729, LOC106320598, LOC106315498, LOC106315022, LOC106320384, LOC106325466, LOC106295501, LOC106320664, LOC106307671, LOC106336675, LOC106301079, LOC106339045, LOC106295474, LOC106332329, LOC106293818, LOC106331427, LOC106320639, LOC106315756, LOC106307570, LOC106340493, LOC106321495, LOC106330779, LOC106299758, LOC106319717,
LOC106335951, LOC106305384, LOC106311932, LOC106331675, LOC106319315, LOC106306818, LOC106337396, LOC106320141, LOC106303039, LOC106299938, LOC106320355, LOC106318524, LOC106332058, LOC106317468, LOC106320948, LOC106344224, LOC106299868, LOC106304708, LOC106338111, LOC106293862, LOC106303216, LOC106324136, LOC106339018, LOC106321501, LOC106335041,
LOC106328780, LOC106295243, LOC106328445, LOC106303474, TRNAS-UGA, LOC106341872, LOC106314153, LOC106299784, LOC106306364, LOC106337362, LOC106301038, LOC106341575, LOC106299040, LOC106299847, LOC106338577, LOC106339336, LOC106315960, LOC106308790, LOC106325613, LOC106344636, LOC106336290, LOC106338171, LOC106332560, LOC106331138, LOC106323491,
LOC106333984, LOC106330290, LOC106334351, LOC106331466, LOC106327053, LOC106330828, LOC106323319, LOC106329686, LOC106342500, LOC106316435, LOC106340397, LOC106342458, LOC106327509, LOC106339956, LOC106297678, LOC106340620, LOC106324819, LOC106303391, LOC106336106, LOC106302850, LOC106292569, LOC106321061, LOC106333795, LOC106292423, LOC106314663,
LOC106302773, LOC106329517, LOC106326444, LOC106321973, LOC106329989, LOC106310652, LOC106330709, LOC106326451, LOC106339256, LOC106292935, LOC106302462, LOC106323046, LOC106320556, LOC106305975, LOC106330518, LOC106336548, LOC106318690, LOC106337054, LOC106319589, LOC106298450, LOC106294802, LOC106304254, LOC106317892, LOC106319260, LOC106319820,
LOC106328292, LOC106305110, LOC106314108, LOC106330233, LOC106300609, LOC106292202, LOC106320901, LOC106342861, LOC106344164, LOC106324127, LOC106305119, LOC106317943, LOC106339762, LOC106300624, LOC106317951, LOC106319869, LOC106327995, LOC106316786, LOC106329913, LOC106335347, LOC106323416, LOC106309303, LOC106295224, LOC106330894, LOC106330758,
LOC106306574, LOC106308128, LOC106307277, LOC106334675, LOC106313700, LOC106295875, LOC106310135, LOC106323840, LOC106309792, LOC106335817, LOC106309080, LOC106332899, LOC106318654, LOC106293224, LOC106318487, LOC106310098, LOC106303311, LOC106341262, LOC106323657, LOC106292945, LOC106322517, LOC106302814, LOC106315786, LOC106340069, LOC106335516,
LOC106338724, LOC106315318, LOC106306547, LOC106309572, LOC106298178, LOC106338234, LOC106315133, LOC106333527, LOC106307978, LOC106337927, LOC106336463, LOC106299385, LOC106326880, LOC106307433, LOC106297876, LOC106336943, LOC106336510, LOC106295647, LOC106293772, LOC106317210, LOC106338838, LOC106330134, LOC106326761, LOC106319139, LOC106328717,
LOC106319338, LOC106312590, LOC106313796, LOC106309076, LOC106319554, LOC106299306, LOC106327007, LOC106300506, LOC106335472, LOC106323253, LOC106304023, LOC106340298, LOC106341914, LOC106313628, LOC106324480, LOC106299217, LOC106332147, LOC106337353, LOC106315660, LOC106336410, LOC106292186, LOC106338420, LOC106340491, LOC106336429, LOC106297779,
LOC106335590, LOC106314916, LOC106315589, LOC106339265, LOC106335306, LOC106292596, LOC106335633, LOC106321210, LOC106324733, LOC106338709, LOC106294858, LOC106328104, LOC106292330, LOC106306349, LOC106331944, LOC106332970, LOC106339181, LOC106313397, LOC106333930, LOC106304948, LOC106317724, LOC106313139, LOC106342623, LOC106307059, LOC106313916,
LOC106336720, LOC106325556, LOC106305902, LOC106301458, LOC106343698, LOC106337843, LOC106332090, LOC106323109, LOC106344497, LOC106304042, LOC106342990, LOC106299666, LOC106331306, LOC106343683, LOC106337113, LOC106312615, LOC106308331, LOC106301720, LOC106315928, LOC106310089, LOC106321433, LOC106302472, LOC106310250, LOC106343109, LOC106311372,
LOC106303508, LOC106320235, LOC106335545, LOC106332621, LOC106312800, LOC106338254, LOC106333664, LOC106302972, LOC106322428, LOC106297576, LOC106340469, LOC106308337, LOC106295341, LOC106301022, LOC106324868, TRNAC-GCA, LOC106338370, LOC106299643, LOC106342876, LOC106294900, LOC106345099, LOC106316213, LOC106337514, LOC106330285, LOC106307210,
LOC106332520, LOC106293334, LOC106318540, LOC106303084, LOC106303705, LOC106342976, LOC106311753, LOC106343553, LOC106323972, LOC106340776, LOC106300888, LOC106317722, LOC106299770, LOC106326193, LOC106325936, LOC106294458, LOC106292442, LOC106318714, LOC106310925, LOC106333201, LOC106306125, LOC106337872, LOC106309004, LOC106311907, LOC106295446,
LOC106343837, LOC106327243, LOC106306993, LOC106303016, LOC106320524, LOC106339303, LOC106295712, LOC106298409, LOC106314125, LOC106311730, LOC106293579, LOC106318065, LOC106323747, LOC106326740, LOC106293626, LOC106315668, LOC106338331, LOC106328798, LOC106303268, LOC106322708, LOC106306529, LOC106339394, LOC106294593, LOC106303302, LOC106331569,
LOC106326061, LOC106314000, LOC106310616, LOC106330424, LOC106296452, LOC106314739, LOC106325254, LOC106321676, LOC106336336, LOC106310767, LOC106308549, LOC106323859, LOC106316114, LOC106315078, LOC106342312, LOC106297892, LOC106319303, LOC106298375, LOC106329687, LOC106311405, LOC106315194, LOC106332608, LOC106333779, LOC106294657, LOC106342899,
LOC106312365, LOC106304089, LOC106329367, LOC106297133, LOC106302527, LOC106296633, LOC106296972, LOC106311629, LOC106339736, LOC106314981, LOC106296562, LOC106324882, LOC106308646, LOC106332793, LOC106310924, LOC106322967, LOC106293870, LOC106294889, LOC106294184, LOC106342347, LOC106306713, LOC106293464, LOC106300115, LOC106318748, LOC106324703,
LOC106337180, LOC106315955, LOC106316613, LOC106307630, LOC106308462, LOC106294249, LOC106317277, LOC106299918, LOC106342865, LOC106325961, LOC106338203, LOC106339468, LOC106296206, LOC106296508, LOC106326765, LOC106295126, LOC106326833, LOC106316653, LOC106336048, LOC106326819, LOC106318240, LOC106337172, LOC106300023, LOC106321854, LOC106304453,
LOC106324524, LOC106308540, LOC106331822, LOC106335992, LOC106322669, LOC106307418, LOC106335727, LOC106329533, LOC106311423, LOC106293338, LOC106314765, LOC106330096, LOC106319843, LOC106303320, LOC106311565, LOC106302098, LOC106342311, LOC106301231, LOC106311210, LOC106319036

Regulon: LOC106341106 targets
